# Terpenoid backbone biosynthesis - Enterobacter chuandaensis
KEGG pathway echu00900
Organism: Enterobacter chuandaensis (Prokaryotes > Bacteria > Enterobacteria > Enterobacter)
Derived from the reference map by orthology, which does not show that the pathway is active here.
Only part of this genome's gene assignments is listed here.
Class: Metabolism > Metabolism of terpenoids and polyketides

C5 isoprenoid biosynthesis, non-mevalonate pathway (module M00096, complete in this genome):
Step 1: D-Glyceraldehyde 3-phosphate + Pyruvate <=> 1-Deoxy-D-xylulose 5-phosphate. Pyruvate + D-Glyceraldehyde 3-phosphate <=> 1-Deoxy-D-xylulose 5-phosphate + CO2 (R05636, EC 2.2.1.7). Catalysed by 1-deoxy-D-xylulose-5-phosphate synthase: dxs (RQP59_05235).
Step 2: 1-Deoxy-D-xylulose 5-phosphate => 2-C-Methyl-D-erythritol 4-phosphate. 2-C-Methyl-D-erythritol 4-phosphate + NADP+ <=> 1-Deoxy-D-xylulose 5-phosphate + NADPH + H+ (R05688, EC 1.1.1.267). Catalysed by 1-deoxy-D-xylulose-5-phosphate reductoisomerase: ispC (RQP59_04555).
Step 3: 2-C-Methyl-D-erythritol 4-phosphate => 4-(Cytidine 5'-diphospho)-2-C-methyl-D-erythritol. 2-C-Methyl-D-erythritol 4-phosphate + CTP <=> 4-(Cytidine 5'-diphospho)-2-C-methyl-D-erythritol + Diphosphate (R05633, EC 2.7.7.60). Catalysed by 2-C-methyl-D-erythritol 4-phosphate cytidylyltransferase: ispD (RQP59_18660).
Step 4: 4-(Cytidine 5'-diphospho)-2-C-methyl-D-erythritol => 2-Phospho-4-(cytidine 5'-diphospho)-2-C-methyl-D-erythritol. 4-(Cytidine 5'-diphospho)-2-C-methyl-D-erythritol + ATP <=> 2-Phospho-4-(cytidine 5'-diphospho)-2-C-methyl-D-erythritol + ADP (R05634, EC 2.7.1.148). Catalysed by 4-diphosphocytidyl-2-C-methyl-D-erythritol kinase: ispE (RQP59_11400).
Step 5: 2-Phospho-4-(cytidine 5'-diphospho)-2-C-methyl-D-erythritol => 2-C-Methyl-D-erythritol 2,4-cyclodiphosphate. 2-Phospho-4-(cytidine 5'-diphospho)-2-C-methyl-D-erythritol <=> 2-C-Methyl-D-erythritol 2,4-cyclodiphosphate + CMP (R05637, EC 4.6.1.12). Catalysed by 2-C-methyl-D-erythritol 2,4-cyclodiphosphate synthase: ispF (RQP59_18655).
Step 6: 2-C-Methyl-D-erythritol 2,4-cyclodiphosphate => 1-Hydroxy-2-methyl-2-butenyl 4-diphosphate. 2-C-Methyl-D-erythritol 2,4-cyclodiphosphate + 2 Reduced ferredoxin <=> 1-Hydroxy-2-methyl-2-butenyl 4-diphosphate + H2O + 2 Oxidized ferredoxin (R08689, EC 1.17.7.1). Catalysed by (E)-4-hydroxy-3-methylbut-2-enyl-diphosphate synthase: ispG (RQP59_17565). Alternatively: 1-Hydroxy-2-methyl-2-butenyl 4-diphosphate + H2O + Oxidized flavodoxin <=> 2-C-Methyl-D-erythritol 2,4-cyclodiphosphate + Reduced flavodoxin (R10859, EC 1.17.7.3). Catalysed by (E)-4-hydroxy-3-methylbut-2-enyl-diphosphate synthase: ispG.
Step 7: 1-Hydroxy-2-methyl-2-butenyl 4-diphosphate => Isopentenyl diphosphate. 1-Hydroxy-2-methyl-2-butenyl 4-diphosphate + 2 Reduced ferredoxin + 2 H+ <=> Isopentenyl diphosphate + 2 Oxidized ferredoxin + H2O (R05884, EC 1.17.7.4). Catalysed by 4-hydroxy-3-methylbut-2-en-1-yl diphosphate reductase: ispH (RQP59_03870).
Step 8: Isopentenyl diphosphate <=> Dimethylallyl diphosphate (R01123, EC 5.3.3.2). Catalysed by isopentenyl-diphosphate Delta-isomerase: idi (RQP59_19275).

C10-C20 isoprenoid biosynthesis, bacteria (module M00364, complete in this genome):
Step 1: Dimethylallyl diphosphate + Isopentenyl diphosphate => Geranyl diphosphate. Dimethylallyl diphosphate + Isopentenyl diphosphate <=> Diphosphate + Geranyl diphosphate (R01658, EC 2.5.1.1). Catalysed by farnesyl diphosphate synthase: ispA (RQP59_05240).
Step 2: Geranyl diphosphate + Isopentenyl diphosphate => trans,trans-Farnesyl diphosphate. Geranyl diphosphate + Isopentenyl diphosphate <=> Diphosphate + trans,trans-Farnesyl diphosphate (R02003, EC 2.5.1.10). Catalysed by farnesyl diphosphate synthase: ispA.
Step 3: trans,trans-Farnesyl diphosphate + Isopentenyl diphosphate => Geranylgeranyl diphosphate. Reaction R02061.

Further reactions:
  Acetyl-CoA <=> Acetoacetyl-CoA. 2 Acetyl-CoA <=> CoA + Acetoacetyl-CoA (R00238, EC 2.3.1.9). Catalysed by acetyl-CoA C-acetyltransferase: RQP59_19050.
  1-Hydroxy-2-methyl-2-butenyl 4-diphosphate => Dimethylallyl diphosphate. Dimethylallyl diphosphate + 2 Oxidized ferredoxin + H2O <=> 1-Hydroxy-2-methyl-2-butenyl 4-diphosphate + 2 Reduced ferredoxin + 2 H+ (R08210, EC 1.17.7.4). Catalysed by 4-hydroxy-3-methylbut-2-en-1-yl diphosphate reductase: ispH.
  trans,trans-Farnesyl diphosphate => di-trans,poly-cis-Undecaprenyl diphosphate. trans,trans-Farnesyl diphosphate + 8 Isopentenyl diphosphate <=> di-trans,poly-cis-Undecaprenyl diphosphate + 8 Diphosphate (R06447, EC 2.5.1.31). Catalysed by undecaprenyl diphosphate synthase: ispU (RQP59_04560).
  trans,trans-Farnesyl diphosphate => all-trans-Octaprenyl diphosphate. trans,trans-Farnesyl diphosphate + 5 Isopentenyl diphosphate <=> all-trans-Octaprenyl diphosphate + 5 Diphosphate (R09248, EC 2.5.1.90). Catalysed by octaprenyl-diphosphate synthase: ispB (RQP59_20870).

Modules complete in this genome:
  C10-C20 isoprenoid biosynthesis, bacteria (M00364)
  C5 isoprenoid biosynthesis, non-mevalonate pathway (M00096)
